# Oxidative phosphorylation - Agrobacterium pusense CFBP5875
KEGG pathway rpus00190
Organism: Agrobacterium pusense CFBP5875 (Prokaryotes > Bacteria > Alphaproteobacteria > Agrobacterium)
Projected from a reference pathway through KEGG orthologs, so not all of it need apply to this organism.
Class: Metabolism > Energy metabolism

Reactions:
  Succinate + Quinone => Fumarate + Hydroquinone. Quinone + Succinate <=> Hydroquinone + Fumarate (R02164, EC 1.3.5.1). Catalysed by succinate dehydrogenase flavoprotein subunit: CFBP5875_11630; succinate dehydrogenase iron-sulfur subunit: CFBP5875_11625; succinate dehydrogenase cytochrome b subunit: sdhC (CFBP5875_11640); succinate dehydrogenase membrane anchor subunit: sdhD (CFBP5875_11635).
  Ubiquinone + NADH + H+ => Ubiquinol + NAD+. Ubiquinone + NADH + H+ + 4 H+ <=> Ubiquinol + NAD+ + 4 H+ (R11945, EC 7.1.1.2). Catalysed by NADH-quinone oxidoreductase subunit A: CFBP5875_05240; NADH-quinone oxidoreductase subunit B: CFBP5875_05245; NADH-quinone oxidoreductase subunit C: CFBP5875_05250; NADH-quinone oxidoreductase subunit D: CFBP5875_05260; NADH-quinone oxidoreductase subunit E: CFBP5875_05270; NADH-quinone oxidoreductase subunit F: nuoF (CFBP5875_05275); NADH-quinone oxidoreductase subunit G: CFBP5875_05280; NADH-quinone oxidoreductase subunit H: nuoH (CFBP5875_05285); NADH-quinone oxidoreductase subunit I: nuoI (CFBP5875_05290); NADH-quinone oxidoreductase subunit J: CFBP5875_05295; NADH-quinone oxidoreductase subunit K: nuoK (CFBP5875_05300); NADH-quinone oxidoreductase subunit L: nuoL (CFBP5875_05305); NADH-quinone oxidoreductase subunit M: CFBP5875_05310; NADH-quinone oxidoreductase subunit N: nuoN (CFBP5875_05315).

Other genes on the map:
  CFBP5875_08580: NAD(P)/FAD-dependent oxidoreductase [K03885; EC 1.6.5.9]
  petA (CFBP5875_09585): ubiquinol-cytochrome c reductase iron-sulfur subunit [K00411; EC 7.1.1.8]
  CFBP5875_09580: cytochrome b [K00412]
  CFBP5875_09575: cytochrome c1 [K00413]
  CFBP5875_02370: protoheme IX farnesyltransferase [K02257; EC 2.5.1.141]
  cyoD (CFBP5875_13275): cytochrome o ubiquinol oxidase subunit IV [K02300]
  CFBP5875_02385: cytochrome c oxidase subunit 3 [K02276; EC 7.1.1.9]
  CFBP5875_22835: cytochrome C oxidase subunit III [K02276; EC 7.1.1.9]
  ctaD (CFBP5875_02365): cytochrome c oxidase subunit I [K02274; EC 7.1.1.9]
  ctaD (CFBP5875_22830): cytochrome c oxidase subunit I [K02274; EC 7.1.1.9]
  ctaD (CFBP5875_17970): cytochrome c oxidase subunit I [K15408; EC 7.1.1.9]
  coxB (CFBP5875_02360): cytochrome c oxidase subunit II [K02275; EC 7.1.1.9]
  coxB (CFBP5875_17975): cytochrome c oxidase subunit II [K02275; EC 7.1.1.9]
  coxB (CFBP5875_22825): cytochrome c oxidase subunit II [K02275; EC 7.1.1.9]
  CFBP5875_02380: cytochrome c oxidase assembly protein [K02258]
  CFBP5875_05125: heme A synthase [K02259; EC 1.17.99.9]
  ccoN (CFBP5875_06365): cytochrome-c oxidase, cbb3-type subunit I [K00404; EC 7.1.1.9]
  ccoO (CFBP5875_06360): cytochrome-c oxidase, cbb3-type subunit II [K00405]
  CFBP5875_06355: CcoQ/FixQ family Cbb3-type cytochrome c oxidase assembly chaperone [K00407]
  ccoP (CFBP5875_06350): cytochrome-c oxidase, cbb3-type subunit III [K00406]
  CFBP5875_22820: cytochrome c [K00406]
  cyoC (CFBP5875_13280): cytochrome o ubiquinol oxidase subunit III [K02299]
  cyoB (CFBP5875_13285): cytochrome o ubiquinol oxidase subunit I [K02298; EC 7.1.1.3]
  cyoA (CFBP5875_13290): ubiquinol oxidase subunit II [K02297; EC 7.1.1.3]
  CFBP5875_19960: cytochrome bd-I ubiquinol oxidase subunit CydA [K00425; EC 7.1.1.7]
  cydB (CFBP5875_19965): cytochrome d ubiquinol oxidase subunit II [K00426; EC 7.1.1.7]
  cydX (CFBP5875_19970): cytochrome bd-I oxidase subunit CydX [K00424; EC 7.1.1.7]
  CFBP5875_13090: cytochrome c family protein [K08738]
  CFBP5875_15830: cytochrome c family protein [K08738]
  CFBP5875_19640: cytochrome c family protein [K08738]
  CFBP5875_11535: F0F1 ATP synthase subunit alpha [K02111; EC 7.1.2.2, 7.2.2.1]
  atpD (CFBP5875_11525): F0F1 ATP synthase subunit beta [K02112; EC 7.1.2.2, 7.2.2.1]
  CFBP5875_11530: F0F1 ATP synthase subunit gamma [K02115]
  CFBP5875_11540: F0F1 ATP synthase subunit delta [K02113]
  CFBP5875_11520: F0F1 ATP synthase subunit epsilon [K02114]
  CFBP5875_02110: F0F1 ATP synthase subunit A [K02108]
  CFBP5875_02120: F0F1 ATP synthase subunit B [K02109]
  CFBP5875_02125: F0F1 ATP synthase subunit B [K02109]
  CFBP5875_02115: F0F1 ATP synthase subunit C [K02110]
  CFBP5875_11715: inorganic diphosphatase [K01507; EC 3.6.1.1]
  CFBP5875_04440: RNA degradosome polyphosphate kinase [K00937; EC 2.7.4.1]
  ppk2 (CFBP5875_00500): polyphosphate kinase 2 [K22468; EC 2.7.4.34]

Modules complete in this genome:
  Cytochrome c oxidase, cbb3-type (M00156)
  Cytochrome bd ubiquinol oxidase (M00153)
  NADH:quinone oxidoreductase, prokaryotes (M00144)
  Succinate dehydrogenase, prokaryotes (M00149)
  Cytochrome bc1 complex respiratory unit (M00151)
  Cytochrome c oxidase, prokaryotes (M00155)
  Cytochrome o ubiquinol oxidase (M00417)
  F-type ATPase, prokaryotes and chloroplasts (M00157)
